One subsystem of AGORA2 Lactobacillus pontis DSM 8475, a genome-scale metabolic model of Lactobacillus pontis DSM 8475, version 2.01: 10 reactions and 8 genes.
Reactions are grouped by the subsystem they have in other AGORA2 strains.

reaction | equation | compartment | EC | gene rule | PMID
S-adenosylhomocysteine nucleosidase reversible | S-Adenosyl-L-homocysteine + H2O <=> Adenine + S-Ribosyl-L-homocysteine | cytoplasm | 3.2.2.9 | FD34_RS07100 and FD34_RS07100 | -
S-ribosylhomocysteine cleavage enzyme | S-Ribosyl-L-homocysteine => 4,5-dihydroxy-2,3-pentanedione + L-homocysteine | cytoplasm | 4.4.1.21 | FD34_RS07905 | -
5-MethyltetrahydrofolateL-homocysteine S-methyltransferase | 5-Methyltetrahydrofolate + L-homocysteine <=> H+ + L-methionine + 5,6,7,8-Tetrahydrofolate | cytoplasm | 2.1.1.13 | - | -
Methionine Adenosyltransferase | ATP + H2O + L-methionine => S-Adenosyl-L-methionine + phosphate + Diphosphate | cytoplasm | 2.5.1.6 | FD34_RS03065 | -
L-methionine-S-oxide reductase, reversible | L-Methionine Sulfoxide + Reduced thioredoxin <=> H2O + L-methionine + Oxidized thioredoxin | cytoplasm | 1.8.4.13, 1.8.4.14 | FD34_RS05600 or FD34_RS03505 | -
cysteine synthase (Thiosulfate) | O-Acetyl-L-serine + Reduced thioredoxin + thiosulfate(2-) <=> Acetate + L-cysteine + H+ + Sulfite + Oxidized thioredoxin | cytoplasm | 2.5.1.47 | FD34_RS04860 | -
Cysteine Desulfhydrase | L-cysteine + H2O => Hydrogen sulfide + Ammonium + Pyruvate | cytoplasm | 4.4.1.1 | FD34_RS01360 | -
cysteine synthase | O-Acetyl-L-serine + Hydrogen sulfide => Acetate + L-cysteine + H+ | cytoplasm | 2.5.1.47 | FD34_RS04860 | -
Cystathionine G-Lyase | L-cystathionine + H2O => 2-Oxobutanoate + L-cysteine + Ammonium | cytoplasm | 4.4.1.1 | FD34_RS01360 | -
homoserine O-succinyltransferase | L-homoserine + Succinyl-CoA => CoA + O-Succinyl-L-homoserine | cytoplasm | 2.3.1.46 | FD34_RS04855 | -

Genes: FD34_RS07100, FD34_RS01360, FD34_RS04860, FD34_RS04855, FD34_RS03065, FD34_RS05600, FD34_RS03505, FD34_RS07905

Subsystem: Methionine and cysteine metabolism